UDP-N-acetyl-alpha-D-glucosamine biosynthesis in Chloropsis hardwickii

Class: Nucleotide-sugar biosynthesis. Proteins placed by automatic annotation (unreviewed entries).

Sub-pathway: N-acetyl-alpha-D-glucosamine 1-phosphate from alpha-D-glucosamine 6-phosphate (route I)
Step 1 of 2: glucosamine-phosphate N-acetyltransferase (EC 2.3.1.4). Genes: Gnpnat1 (CHLHAR_R11315, A0A850VCT6)
  D-glucosamine 6-phosphate + acetyl-CoA = N-acetyl-D-glucosamine 6-phosphate + CoA + H(+) [RHEA:10292]
Step 2 of 2: phosphoacetylglucosamine mutase (EC 5.4.2.3). Genes: Pgm3 (CHLHAR_R06885, A0A850V9V6)
  N-acetyl-alpha-D-glucosamine 1-phosphate = N-acetyl-D-glucosamine 6-phosphate [RHEA:23804]
